EMBL GEMs Caldilinea aerophila DSM 14535 NBRC 104270: Membrane bioenergetics
Organism: Caldilinea aerophila DSM 14535 NBRC 104270
3 reactions and 2 genes.
The model file names no subsystems; reactions are grouped by the subsystem or pathway that their identifiers have in BiGG, VMH, KEGG or MetaCyc, so a group may be only a fragment of its pathway.

reaction | equation | compartment | EC | gene rule | PMID
FMNRy: FMN reductase  NADPH dependent | FMN + H+ + NADPH => NADP+ + Flavin mononucleotide reduced | cytosol | - | WP_052317495.1 | -
CYTB_B2: Menaquinol oxidase  71 protons | 2 H+ [cytosol] + 0.5 O2 [cytosol] + Menaquinol 7 [cytosol] => H2O [cytosol] + 2 H+ [extracellular space] + Menaquinone 7 [cytosol] | several | - | - | -
NADH4: NADH dehydrogenase  Menaquinone 7  no proton | H+ + NADH + Menaquinone 7 => NAD+ + Menaquinol 7 | cytosol | - | WP_014433094.1 | -